Organism: Arabidopsis thaliana
Source: MapMan bin assignment (Mercator4 X4, Ensembl Plants 39)

Genes assigned to this bin (1):
- AT1G72810 (Pyridoxal-5'-phosphate-dependent enzyme family protein)

MapMan bin: Amino acid metabolism > biosynthesis > aspartate family > aspartate-derived amino acids > threonine > threonine synthase
Identifier: 4.1.2.2.7.1
Parent bin: Amino acid metabolism > biosynthesis > aspartate family > aspartate-derived amino acids > threonine
